Organism: Aspergillus ibericus CBS 121593. Proteins placed by automatic annotation (unreviewed entries).

Sub-pathway: acetoacetate and fumarate from L-phenylalanine
Step 6 of 6: fumarylacetoacetase (EC 3.7.1.2). Genes: BO80DRAFT_497690 (A0A395GJ49), BO80DRAFT_428037 (A0A395GQV3), BO80DRAFT_362071 (A0A395GVU1), BO80DRAFT_471804 (A0A395H6B7)
  4-fumarylacetoacetate + H2O = acetoacetate + fumarate + H(+) [RHEA:10244]

Not placed at a step:
Other members. Genes: BO80DRAFT_363264 (A0A395GQI2), BO80DRAFT_428035 (A0A395GUJ1), BO80DRAFT_407957 (A0A395GYH6), BO80DRAFT_406237 (A0A395H0A2), BO80DRAFT_441995 (A0A395H7V0), BO80DRAFT_490119 (A0A395HDN1)

Pathway: L-phenylalanine degradation (amino-acid degradation) in Aspergillus ibericus CBS 121593.
